Organism: Bremerella volcania. Proteins placed by automatic annotation (unreviewed entries).

Sub-pathway: FAD from FMN
Step 1 of 1: FAD synthase (EC 2.7.7.2); riboflavin kinase (EC 2.7.1.26). Genes: ribF (Pan97_18000, A0A518C6E1)
  FMN + ATP + H(+) = FAD + diphosphate [RHEA:17237]
  riboflavin + ATP = FMN + ADP + H(+) [RHEA:14357]

Pathway: FAD biosynthesis (cofactor biosynthesis) in Bremerella volcania.
